Target: POU1F1
Organism: Homo sapiens
Evidence: text mining, prediction, high-throughput screens or automatic expansion of pathway diagrams; not curated as such by hand
Identifier: P28069
Protein name: Pituitary-specific positive transcription factor 1

Text-mined or predicted regulation:
- PITX2 (Pituitary homeobox 2) induces transcription of POU1F1 [ExTRI; PMID 12130547, 16879162, 20978111]
- ZFHX3 (Zinc finger homeobox protein 3) induces transcription of POU1F1 [ExTRI; PMID 18272476, 18594277]
- HESX1 (Homeobox expressed in ES cells 1) represses transcription of POU1F1 [ExTRI, GEREDB; PMID 17445765]
- NCOR1 (Nuclear receptor corepressor 1) induces transcription of POU1F1 [ExTRI; PMID 9702189]
- PHF20 (PHD finger protein 20) induces transcription of POU1F1 [ExTRI; PMID 8370519]
- PITX1 (Pituitary homeobox 1) induces transcription of POU1F1 [ExTRI; PMID 16879162]
- PREB (Guanine nucleotide-exchange factor SEC12) induces transcription of POU1F1 [ExTRI; PMID 10194769]
- SP1 (Transcription factor Sp1) induces transcription of POU1F1 [ExTRI; PMID 11722845]
- SP3 (Transcription factor Sp3) induces transcription of POU1F1 [ExTRI, GEREDB; PMID 11722845]
- VDR (Vitamin D3 receptor) induces transcription of POU1F1 [ExTRI; PMID 16322098]
- Transcription factors without a cited paper, each regulates transcription of POU1F1: AR, ESR1, ESR2, NFIC, RARA, RARB, RARG [RegNetwork, TRED, DoRothEA confidence D]; GATA3, STAT1 [PAZAR, DoRothEA confidence D]